EMBL GEMs Helicobacter muridarum ST1: Folate Metabolism
Organism: Helicobacter muridarum ST1
8 reactions and 5 genes.
The model file names no subsystems; reactions are grouped by the subsystem or pathway that their identifiers have in BiGG, VMH, KEGG or MetaCyc, so a group may be only a fragment of its pathway.

1. Glycolaldehyde dehydrogenase (GCALDD), EC 1.2.1.21
   Glycolaldehyde + H2O + NAD+ -> Glycolate + 2 H+ + NADH  (cytosol)

2. 2-amino-4-hydroxy-6-hydroxymethyldihydropteridine diphosphokinase (HPPK)
   ATP + 2 Amino 4 hydroxy 6 hydroxymethyl 7 8 dihydropteridine -> AMP + H+ + 2 Amino 4 hydroxy 6 hydroxymethyl 7 8 dihydropteridine diphosphate  (cytosol)
   Genes: WP_034556804.1

3. Dihydropteroate synthase (FOLD3), EC 2.5.1.15
   4-Aminobenzoate + 2 Amino 4 hydroxy 6 hydroxymethyl 7 8 dihydropteridine diphosphate -> Dihydropteroate + Diphosphate  (cytosol)
   Genes: WP_034556640.1

4. Methylenetetrahydrofolate dehydrogenase (NADP) (MTHFD), EC 1.5.1.5
   5,10-Methylenetetrahydrofolate + NADP+ <-> 5,10-Methenyltetrahydrofolate + NADPH  (cytosol)
   Genes: WP_034557045.1

5. Methenyltetrahydrofolate cyclohydrolase (MTHFC), EC 3.5.4.9
   H2O + 5,10-Methenyltetrahydrofolate <-> 10-Formyltetrahydrofolate + H+  (cytosol)
   Genes: WP_034557045.1

6. Formyltetrahydrofolate deformylase (FTHFD), EC 3.5.1.10
   10-Formyltetrahydrofolate + H2O -> Formate + H+ + 5,6,7,8-Tetrahydrofolate  (cytosol)
   Genes: WP_052089530.1

7. Formate-tetrahydrofolate ligase (FTHFLi), EC 6.3.4.3
   ATP + Formate + 5,6,7,8-Tetrahydrofolate -> 10-Formyltetrahydrofolate + ADP + Phosphate  (cytosol)
   Genes: WP_034557045.1

8. 5 10 methylenetetrahydrofolatereductase  NADPH (MTHFR3), EC 1.5.1.20
   2 H+ + 5,10-Methylenetetrahydrofolate + NADPH -> 5-Methyltetrahydrofolate + NADP+  (cytosol)
   Genes: WP_034557648.1

Genes: WP_034556640.1, WP_052089530.1, WP_034557045.1, WP_034556804.1, WP_034557648.1